# Treponema pallidum PeruC40040x

Carbohydrate-active enzymes of this genome, by CAZy family (locus or protein name [GenBank protein]).
Taxonomy ID: 160
Lineage: cellular organisms; Bacteria; Pseudomonadati; Spirochaetota; Spirochaetia; Treponematales; Treponemataceae; Treponema
Glycoside Hydrolases (GH) in 5 proteins; GlycosylTransferases (GT) in 5 proteins; Carbohydrate-Binding Modules (CBM) in 7 proteins

GH23 (1): KEA13_00210 [QUK76258.1]
GH23+CBM50+CBM50 (1): KEA13_03115 [QUK75866.1]
GH57 (2): KEA13_00760 [QUK76355.1]; KEA13_01780 [QUK76528.1]
GH63 (1): KEA13_04620 [QUK76128.1]
GT26 (1): KEA13_01410 [QUK76464.1]
GT28 (1): KEA13_02605 (MurG) [QUK76673.1]
GT51 (1): KEA13_03540 [QUK75935.1]
GT119 (2): KEA13_02485 (RodA) [QUK76655.1]; KEA13_01925 (FtsW) [QUK76554.1]
CBM50 (4): KEA13_00205 [QUK76257.1]; KEA13_00800 [QUK76363.1]; KEA13_03545 [QUK76723.1]; KEA13_01315 [QUK76449.1]
CBM50+CBM50 (2): KEA13_02200 [QUK76605.1]; KEA13_04300 [QUK76074.1]